# QRFPR
Organism: Callithrix jacchus

Ligands in cell-cell communication lists:
1. QRFP: listed by ConnectomeDB2025; inferred from the human pair; PMID 12714592, 38897996